A KEGG organism pathway
Organism: Cryptococcus tetragattii (Eukaryotes > Fungi > Basidiomycetes > Tremellomycetes)
Projected from a reference pathway through KEGG orthologs, so not all of it need apply to this organism.

## Reactions
- L-Tryptophan => L-Formylkynurenine. L-Tryptophan + Oxygen <=> L-Formylkynurenine (R00678, EC 1.13.11.52). Catalysed by indoleamine 2,3-dioxygenase: I308_102168 (91989026).
- 3-Hydroxy-L-kynurenine => 3-Hydroxyanthranilate. 3-Hydroxy-L-kynurenine + H2O <=> 3-Hydroxyanthranilate + L-Alanine (R02668, EC 3.7.1.3). Catalysed by kynureninase: I308_102082 (91988940).
- 3-Hydroxyanthranilate => 2-Amino-3-carboxymuconate semialdehyde. 3-Hydroxyanthranilate + Oxygen <=> 2-Amino-3-carboxymuconate semialdehyde (R02665, EC 1.13.11.6). Catalysed by 3-hydroxyanthranilate 3,4-dioxygenase: I308_101625 (91988483).
- 5-Hydroxy-L-tryptophan => Serotonin. 5-Hydroxy-L-tryptophan <=> Serotonin + CO2 (R02701, EC 4.1.1.28). Catalysed by aromatic-L-amino-acid/L-tryptophan decarboxylase: I308_100281 (91987139).
- L-Tryptophan => Tryptamine. L-Tryptophan <=> Tryptamine + CO2 (R00685, EC 4.1.1.105, 4.1.1.28). Catalysed by aromatic-L-amino-acid/L-tryptophan decarboxylase: I308_100281.
- 3-Hydroxyanthranilate => Cinnavalininate. 2 3-Hydroxyanthranilate + 4 Oxygen <=> Cinnavalininate + 2 Superoxide + 2 Hydrogen peroxide + 2 H+ (R02670, EC 1.11.1.6). Catalysed by catalase: I308_100050 (91986908), I308_100085 (91986943), I308_106630 (91993485).
- Indole-3-acetaldehyde => Indole-3-acetate. Indole-3-acetaldehyde + NAD+ + H2O <=> Indole-3-acetate + NADH + H+ (R02678, EC 1.2.1.3). Catalysed by aldehyde dehydrogenase (NAD+): I308_100189 (91987047), I308_100386 (91987244), I308_103620 (91990476), I308_106243 (91993098); aldehyde dehydrogenase family 7 member A1: I308_100994 (91987852).
- (Indol-3-yl)acetamide => Indole-3-acetate. (Indol-3-yl)acetamide + H2O <=> Indole-3-acetate + Ammonia (R03096, EC 3.5.1.4). Catalysed by amidase: I308_103337 (91990193), I308_106298 (91993153), I308_106507 (91993362).
- L-Formylkynurenine => Formylanthranilate. L-Formylkynurenine + H2O <=> Formylanthranilate + L-Alanine (R03936, EC 3.7.1.3). Catalysed by kynureninase: I308_102082.
- L-Kynurenine => Anthranilate. L-Kynurenine + H2O <=> Anthranilate + L-Alanine (R00987, EC 3.7.1.3). Catalysed by kynureninase: I308_102082.
- L-Kynurenine => 4-(2-Aminophenyl)-2,4-dioxobutanoate. L-Kynurenine + 2-Oxoglutarate <=> 4-(2-Aminophenyl)-2,4-dioxobutanoate + L-Glutamate (R01956, EC 2.6.1.7). Catalysed by kynurenine aminotransferase: I308_102984 (91989840).
- 3-Hydroxy-L-kynurenine => 4-(2-Amino-3-hydroxyphenyl)-2,4-dioxobutanoate. 3-Hydroxy-L-kynurenine + 2-Oxoglutarate <=> 4-(2-Amino-3-hydroxyphenyl)-2,4-dioxobutanoate + L-Glutamate (R04171, EC 2.6.1.7). Catalysed by kynurenine aminotransferase: I308_102984.
- 3-Hydroxykynurenamine => 4,8-Dihydroxyquinoline. 3-Hydroxykynurenamine + Oxygen <=> 4,8-Dihydroxyquinoline + Ammonia + Hydrogen peroxide (R04907, EC 1.4.3.4). Catalysed by monoamine oxidase: I308_100097 (91986955).
- 2-Oxoadipate => Glutaryl-CoA. 2-Oxoadipate + CoA + NAD+ <=> Glutaryl-CoA + CO2 + NADH + H+ (R01933, EC 1.2.1.-). Catalysed by dihydrolipoyl dehydrogenase: I308_105407 (91992262).
- Glutaryl-CoA => Crotonoyl-CoA. Glutaryl-CoA + Electron-transferring flavoprotein <=> Crotonoyl-CoA + Reduced electron-transferring flavoprotein + CO2 (R02488, EC 1.3.8.6). Catalysed by glutaryl-CoA dehydrogenase: I308_104187 (91991043).
- Crotonoyl-CoA => (S)-3-Hydroxybutanoyl-CoA. (S)-3-Hydroxybutanoyl-CoA <=> Crotonoyl-CoA + H2O (R03026, EC 4.2.1.17). Catalysed by enoyl-CoA hydratase: I308_104557 (91991413).
- (S)-3-Hydroxybutanoyl-CoA => Acetoacetyl-CoA. (S)-3-Hydroxybutanoyl-CoA + NAD+ <=> Acetoacetyl-CoA + NADH + H+ (R01975, EC 1.1.1.35). Catalysed by 3-hydroxyacyl-CoA dehydrogenase: I308_104779 (91991635).
- Acetoacetyl-CoA => Acetyl-CoA. 2 Acetyl-CoA <=> CoA + Acetoacetyl-CoA (R00238, EC 2.3.1.9). Catalysed by acetyl-CoA C-acetyltransferase: I308_102216 (91989074).
- 5-Hydroxy-L-tryptophan => 5-Hydroxy-N-formylkynurenine. 5-Hydroxy-L-tryptophan + Oxygen <=> 5-Hydroxy-N-formylkynurenine (R02702, EC 1.13.11.52). Catalysed by indoleamine 2,3-dioxygenase: I308_102168.
- 5-Hydroxykynurenine => 5-Hydroxykynurenamine. 5-Hydroxykynurenamine + CO2 <=> 5-Hydroxykynurenine (R04909, EC 4.1.1.28). Catalysed by aromatic-L-amino-acid/L-tryptophan decarboxylase: I308_100281.
- 5-Hydroxykynurenamine => 4,6-Dihydroxyquinoline. 5-Hydroxykynurenamine + H2O + Oxygen <=> 4,6-Dihydroxyquinoline + Ammonia + Hydrogen peroxide + H2O (R04908, EC 1.4.3.4). Catalysed by monoamine oxidase: I308_100097.
- Serotonin => 5-Hydroxyindoleacetaldehyde. Serotonin + H2O + Oxygen <=> 5-Hydroxyindoleacetaldehyde + Ammonia + Hydrogen peroxide (R02908, EC 1.4.3.4). Catalysed by monoamine oxidase: I308_100097.
- 5-Hydroxyindoleacetaldehyde => 5-Hydroxyindoleacetate. 5-Hydroxyindoleacetaldehyde + NAD+ + H2O <=> 5-Hydroxyindoleacetate + H+ + NADH (R04903, EC 1.2.1.3). Catalysed by aldehyde dehydrogenase (NAD+): I308_100189, I308_100386, I308_103620, I308_106243; aldehyde dehydrogenase family 7 member A1: I308_100994.
- Serotonin => Formyl-5-hydroxykynurenamine. Serotonin + Oxygen <=> Formyl-5-hydroxykynurenamine (R02909, EC 1.13.11.52). Catalysed by indoleamine 2,3-dioxygenase: I308_102168.
- Melatonin => Formyl-N-acetyl-5-methoxykynurenamine. Melatonin + Oxygen <=> Formyl-N-acetyl-5-methoxykynurenamine (R03628, EC 1.13.11.52). Catalysed by indoleamine 2,3-dioxygenase: I308_102168.
- Tryptamine => Indole-3-acetaldehyde. Tryptamine + H2O + Oxygen <=> Indole-3-acetaldehyde + Ammonia + Hydrogen peroxide (R02173, EC 1.4.3.4). Catalysed by monoamine oxidase: I308_100097.

## Other genes on the map
- I308_101355 (91988213): aromatic amino acid aminotransferase I / 2-aminoadipate transaminase [K00838; EC 2.6.1.57, 2.6.1.39, 2.6.1.27, 2.6.1.5]

Name of this pathway: Tryptophan metabolism - Cryptococcus tetragattii
KEGG pathway cteg00380
Class: Metabolism > Amino acid metabolism
